Protein modification > phosphorylation > CAMK protein kinase superfamily > protein kinase (CRK)
Zea mays, MapMan bin assignment (MapMan store resource 537)

Identifier: 18.4.5.5
Parent bin: Protein modification > phosphorylation > CAMK protein kinase superfamily

Genes assigned to this bin (7):
LOC100272934 LOC100279633 LOC100383682 LOC542225 LOC100280531 LOC100381527 LOC100383313
